UMP biosynthesis via de novo pathway in Corchorus capsularis

Class: Pyrimidine metabolism. Proteins placed by automatic annotation (unreviewed entries).

Sub-pathway: (S)-dihydroorotate from bicarbonate
Step 1 of 3: carbamoyl-phosphate synthase (ammonia) (EC 6.3.4.16). Genes: CCACVL1_16404 (A0A1R3HX29), CCACVL1_02520 (A0A1R3K7V8)
  hydrogencarbonate + NH4(+) + 2 ATP = carbamoyl phosphate + 2 ADP + phosphate + 2 H(+) [RHEA:18029]
Step 2 of 3: aspartate carbamoyltransferase (EC 2.1.3.2). Genes: CCACVL1_11351 (A0A1R3ILT1)
  carbamoyl phosphate + L-aspartate = N-carbamoyl-L-aspartate + phosphate + H(+) [RHEA:20013]
Step 3 of 3: dihydroorotase (EC 3.5.2.3). Genes: CCACVL1_08054 (A0A1R3J2G2)
  (S)-dihydroorotate + H2O = N-carbamoyl-L-aspartate + H(+) [RHEA:24296]

Sub-pathway: orotate from (S)-dihydroorotate (quinone route)
Step 1 of 1: dihydroorotate dehydrogenase (quinone) (EC 1.3.5.2). Genes: CCACVL1_14655 (A0A1R3I671)
  (S)-dihydroorotate + a quinone = orotate + a quinol [RHEA:30187]

Sub-pathway: UMP from orotate
Step 2 of 2: orotidine-5'-phosphate decarboxylase (EC 4.1.1.23). Genes: CCACVL1_12997 (A0A1R3ICV3)
  orotidine 5'-phosphate + H(+) = UMP + CO2 [RHEA:11596]
Step 2 of 2: orotidine-5'-phosphate decarboxylase (EC 4.1.1.23); orotate phosphoribosyltransferase (EC 2.4.2.10). Genes: CCACVL1_13000 (A0A1R3ICU4)
  orotidine 5'-phosphate + H(+) = UMP + CO2 [RHEA:11596]
  orotidine 5'-phosphate + diphosphate = orotate + 5-phospho-alpha-D-ribose 1-diphosphate [RHEA:10380]
